# DNA replication - Serratia liquefaciens
KEGG pathway slq03030
Organism: Serratia liquefaciens (Prokaryotes > Bacteria > Enterobacteria > Serratia)
Genes are placed on KEGG's reference pathway by orthology. The organism may not use every step.
Only part of this genome's gene assignments is listed here.
Class: Genetic Information Processing > Replication and repair

[Genes]
* ligA (M495_17735): NAD-dependent DNA ligase LigA [K01972; EC 6.5.1.2]
* M495_14505: replication protein P [K02314; EC 5.6.2.3]
* M495_22400: DNA helicase [K02314; EC 5.6.2.3]
* dnaG (M495_21630): DNA primase [K02316; EC 2.7.7.101]
* M495_24450: DNA polymerase I [K02335; EC 2.7.7.7]
* dnaE (M495_19675): DNA polymerase III subunit alpha [K02337; EC 2.7.7.7]
* M495_00010: DNA polymerase III subunit beta [K02338; EC 2.7.7.7]
* M495_02135: DNA polymerase III subunit chi [K02339; EC 2.7.7.7]
* holA (M495_05380): DNA polymerase III subunit delta [K02340; EC 2.7.7.7]
* M495_09205: DNA polymerase III subunit delta' [K02341; EC 2.7.7.7]
* M495_03845: DNA polymerase III subunit epsilon [K02342; EC 2.7.7.7]
* M495_04920: DNA polymerase III subunits gamma and tau [K02343; EC 2.7.7.7]
* M495_02610: DNA polymerase III subunit psi [K02344; EC 2.7.7.7]
* M495_09385: DNA polymerase III subunit theta [K02345; EC 2.7.7.7]
* M495_14645: DNA polymerase III subunit theta [K02345; EC 2.7.7.7]
* M495_16435: DNA polymerase II subunit beta [K02345; EC 2.7.7.7]
* M495_03840: RNaseH ribonuclease [K03469; EC 3.1.26.4]
* rnhB (M495_19680): ribonuclease HII [K03470; EC 3.1.26.4]
